Guanine degradation in Aerococcus tenax

Class: Purine metabolism. Proteins placed by automatic annotation (unreviewed entries).

Sub-pathway: xanthine from guanine
Step 1 of 1: guanine deaminase (EC 3.5.4.3). Genes: guaD (F6I34_08805, A0A5N1BDJ7)
  guanine + H2O + H(+) = xanthine + NH4(+) [RHEA:14665]
